A KEGG organism pathway
Organism: Rhodospirillum rubrum ATCC 11170 (Prokaryotes > Bacteria > Alphaproteobacteria > Rhodospirillum)
Genes are placed on KEGG's reference pathway by orthology. The organism may not use every step.

Reaction sequence 1
1) Pyruvate + Thiamin diphosphate => 2-(alpha-Hydroxyethyl)thiamine diphosphate. Pyruvate + Thiamin diphosphate <=> 2-(alpha-Hydroxyethyl)thiamine diphosphate + CO2 (R00014, EC 1.2.4.1). Catalysed by pyruvate dehydrogenase E1 component subunit alpha: Rru_A1881; pyruvate dehydrogenase E1 component subunit beta: Rru_A1880.
2) 2-(alpha-Hydroxyethyl)thiamine diphosphate + Enzyme N6-(lipoyl)lysine <=> [Dihydrolipoyllysine-residue acetyltransferase] S-acetyldihydrolipoyllysine + Thiamin diphosphate (R03270, EC 1.2.4.1). Catalysed by pyruvate dehydrogenase E1 component subunit alpha: Rru_A1881; pyruvate dehydrogenase E1 component subunit beta: Rru_A1880.
3) [Dihydrolipoyllysine-residue acetyltransferase] S-acetyldihydrolipoyllysine => Acetyl-CoA + Enzyme N6-(dihydrolipoyl)lysine. Acetyl-CoA + Enzyme N6-(dihydrolipoyl)lysine <=> CoA + [Dihydrolipoyllysine-residue acetyltransferase] S-acetyldihydrolipoyllysine (R02569, EC 2.3.1.12). Catalysed by pyruvate dehydrogenase E2 component (dihydrolipoyllysine-residue acetyltransferase): Rru_A1879.
Alternative to steps 1-3: Pyruvate => Acetyl-CoA. Pyruvate + CoA + NAD+ <=> Acetyl-CoA + CO2 + NADH + H+ (R00209, EC 1.2.1.104). Catalysed by pyruvate dehydrogenase E1 component subunit alpha: Rru_A1881; pyruvate dehydrogenase E1 component subunit beta: Rru_A1880; dihydrolipoyl dehydrogenase: Rru_A1215, Rru_A1878; pyruvate dehydrogenase E2 component (dihydrolipoyllysine-residue acetyltransferase): Rru_A1879. Alternatively: 2 Reduced ferredoxin + Acetyl-CoA + CO2 + 2 H+ <=> 2 Oxidized ferredoxin + Pyruvate + CoA (R01196, EC 1.2.7.1). Catalysed by pyruvate-ferredoxin/flavodoxin oxidoreductase: Rru_A2398. Alternatively: Pyruvate + CoA + Oxidized flavodoxin <=> Acetyl-CoA + CO2 + Reduced flavodoxin (R10866, EC 1.2.8.1). Catalysed by pyruvate-ferredoxin/flavodoxin oxidoreductase: Rru_A2398.
4) Enzyme N6-(dihydrolipoyl)lysine <=> Enzyme N6-(lipoyl)lysine. Enzyme N6-(dihydrolipoyl)lysine + NAD+ <=> Enzyme N6-(lipoyl)lysine + NADH + H+ (R07618, EC 1.8.1.4). Catalysed by dihydrolipoyl dehydrogenase: Rru_A1215, Rru_A1878.

Reaction sequence 2
1) Octanoyl-[acp] => [Lipoyl-carrier protein E2]-N6-octanoyl-L-lysine. Octanoyl-[acp] + Lipoyl-carrier protein E2 <=> [Lipoyl-carrier protein E2]-N6-octanoyl-L-lysine + Acyl-carrier protein (R12427, EC 2.3.1.181). Catalysed by lipoyl(octanoyl) transferase: Rru_A1996.
2) [Lipoyl-carrier protein E2]-N6-octanoyl-L-lysine => Enzyme N6-(dihydrolipoyl)lysine. [Lipoyl-carrier protein E2]-N6-octanoyl-L-lysine + [Fe-S] cluster scaffold protein carrying a [4Fe-4S]2+ cluster + 2 S-Adenosyl-L-methionine + 2 Reduced [2Fe-2S] ferredoxin + 8 H+ <=> Enzyme N6-(dihydrolipoyl)lysine + [Fe-S] cluster scaffold protein + 2 Hydrogen sulfide + 4 Fe2+ + 2 L-Methionine + 2 5'-Deoxyadenosine + 2 Oxidized [2Fe-2S] ferredoxin (R12423, EC 2.8.1.8). Catalysed by lipoyl synthase: Rru_A1877.
3) From the substrate of step 1: Octanoyl-[acp] => [Glycine cleavage system H]-N6-octanoyl-L-lysine. Octanoyl-[acp] + Glycine cleavage system H <=> [Glycine cleavage system H]-N6-octanoyl-L-lysine + Acyl-carrier protein (R12428, EC 2.3.1.181). Catalysed by lipoyl(octanoyl) transferase: Rru_A1996.
4) [Glycine cleavage system H]-N6-octanoyl-L-lysine => Dihydrolipoylprotein. [Glycine cleavage system H]-N6-octanoyl-L-lysine + [Fe-S] cluster scaffold protein carrying a [4Fe-4S]2+ cluster + 2 S-Adenosyl-L-methionine + 2 Reduced [2Fe-2S] ferredoxin + 8 H+ <=> Dihydrolipoylprotein + [Fe-S] cluster scaffold protein + 2 Hydrogen sulfide + 4 Fe2+ + 2 L-Methionine + 2 5'-Deoxyadenosine + 2 Oxidized [2Fe-2S] ferredoxin (R12424, EC 2.8.1.8). Catalysed by lipoyl synthase: Rru_A1877.

Reaction sequence 3
1) Glycine + Lipoylprotein <=> [Protein]-S8-aminomethyldihydrolipoyllysine + CO2 (R03425, EC 1.4.4.2). Catalysed by glycine cleavage system P protein (glycine dehydrogenase) subunit 1: Rru_A3049; glycine cleavage system P protein (glycine dehydrogenase) subunit 2: Rru_A3048.
2) [Protein]-S8-aminomethyldihydrolipoyllysine + Tetrahydrofolate <=> Dihydrolipoylprotein + 5,10-Methylenetetrahydrofolate + Ammonia (R04125, EC 2.1.2.10). Catalysed by glycine cleavage system T protein (aminomethyltransferase): Rru_A3051.
3) Dihydrolipoylprotein <=> Lipoylprotein. Dihydrolipoylprotein + NAD+ <=> Lipoylprotein + NADH + H+ (R03815, EC 1.8.1.4). Catalysed by dihydrolipoyl dehydrogenase: Rru_A1215, Rru_A1878.
4) From the substrate of step 2: Glycine + Tetrahydrofolate => Ammonia + 5,10-Methylenetetrahydrofolate. Glycine + Tetrahydrofolate + NAD+ <=> 5,10-Methylenetetrahydrofolate + Ammonia + CO2 + NADH + H+ (R01221, EC 1.4.1.27). Catalysed by glycine cleavage system P protein (glycine dehydrogenase) subunit 1: Rru_A3049; glycine cleavage system P protein (glycine dehydrogenase) subunit 2: Rru_A3048; dihydrolipoyl dehydrogenase: Rru_A1215, Rru_A1878; glycine cleavage system T protein (aminomethyltransferase): Rru_A3051; glycine cleavage system H protein: Rru_A3050.

Further reactions
2-Oxoglutarate + Thiamin diphosphate => 3-Carboxy-1-hydroxypropyl-ThPP. 2-Oxoglutarate + Thiamin diphosphate <=> 3-Carboxy-1-hydroxypropyl-ThPP + CO2 (R00621, EC 1.2.4.2). Catalysed by 2-oxoglutarate dehydrogenase E1 component: Rru_A1213.
3-Carboxy-1-hydroxypropyl-ThPP + Enzyme N6-(lipoyl)lysine <=> [Dihydrolipoyllysine-residue succinyltransferase] S-succinyldihydrolipoyllysine + Thiamin diphosphate (R03316, EC 1.2.4.2). Catalysed by 2-oxoglutarate dehydrogenase E1 component: Rru_A1213.
[Dihydrolipoyllysine-residue succinyltransferase] S-glutaryldihydrolipoyllysine => Enzyme N6-(dihydrolipoyl)lysine + Glutaryl-CoA. Glutaryl-CoA + Enzyme N6-(dihydrolipoyl)lysine <=> CoA + [Dihydrolipoyllysine-residue succinyltransferase] S-glutaryldihydrolipoyllysine (R02571, EC 2.3.1.61). Catalysed by 2-oxoglutarate dehydrogenase E2 component (dihydrolipoamide succinyltransferase): Rru_A1214.
[Dihydrolipoyllysine-residue succinyltransferase] S-succinyldihydrolipoyllysine => Succinyl-CoA + Enzyme N6-(dihydrolipoyl)lysine. Succinyl-CoA + Enzyme N6-(dihydrolipoyl)lysine <=> CoA + [Dihydrolipoyllysine-residue succinyltransferase] S-succinyldihydrolipoyllysine (R02570, EC 2.3.1.61). Catalysed by 2-oxoglutarate dehydrogenase E2 component (dihydrolipoamide succinyltransferase): Rru_A1214.

The pathway described above: Lipoic acid metabolism - Rhodospirillum rubrum ATCC 11170
KEGG pathway rru00785
Class: Metabolism > Metabolism of cofactors and vitamins

Modules complete in this genome
Glycine cleavage system (M00621)
Pyruvate oxidation, pyruvate => acetyl-CoA (M00307)
Lipoic acid biosynthesis, plants and bacteria, octanoyl-ACP => dihydrolipoyl-E2/H (M00881)
